Selenocysteinyl-tRNA(Sec) biosynthesis in Treponema pedis str. T A4

Class: Aminoacyl-tRNA biosynthesis. Proteins placed by automatic annotation (unreviewed entries).

Sub-pathway: L-seryl-tRNA(Sec) from L-serine and tRNA(Sec)
Step 1 of 1: serine--tRNA ligase (EC 6.1.1.11). Genes: serS (TPE_1755, S6A8Q3)
  tRNA(Ser) + L-serine + ATP = L-seryl-tRNA(Ser) + AMP + diphosphate + H(+) [RHEA:12292]
  tRNA(Sec) + L-serine + ATP = L-seryl-tRNA(Sec) + AMP + diphosphate + H(+) [RHEA:42580]

Sub-pathway: selenocysteinyl-tRNA(Sec) from L-seryl-tRNA(Sec) (bacterial route)
Step 1 of 1: L-seryl-tRNA(Sec) selenium transferase (EC 2.9.1.1). Genes: selA (TPE_2384, S6A1R4)
  L-seryl-tRNA(Sec) + selenophosphate + H(+) = L-selenocysteinyl-tRNA(Sec) + phosphate [RHEA:22728]
